Organism: Pantoea vagans. Proteins placed by automatic annotation (unreviewed entries).

Sub-pathway: lipid IV(A) from (3R)-3-hydroxytetradecanoyl-[acyl-carrier-protein] and UDP-N-acetyl-alpha-D-glucosamine
Step 1 of 6: acyl-[acyl-carrier-protein]--UDP-N-acetylglucosamine O-acyltransferase (EC 2.3.1.129). Genes: lpxA (LK04_14900, A0A0U3K1P6)
  a (3R)-hydroxyacyl-[ACP] + UDP-N-acetyl-alpha-D-glucosamine = a UDP-3-O-[(3R)-3-hydroxyacyl]-N-acetyl-alpha-D-glucosamine + holo-[ACP] [RHEA:67812]
Step 2 of 6: UDP-3-O-acyl-N-acetylglucosamine deacetylase (EC 3.5.1.108). Genes: lpxC (LK04_15350, A0A0U3TLA5)
  a UDP-3-O-[(3R)-3-hydroxyacyl]-N-acetyl-alpha-D-glucosamine + H2O = a UDP-3-O-[(3R)-3-hydroxyacyl]-alpha-D-glucosamine + acetate [RHEA:67816]
Step 3 of 6: UDP-3-O-(3-hydroxymyristoyl)glucosamine N-acyltransferase (EC 2.3.1.191). Genes: lpxD (LK04_14910, A0A0U3JXU3)
  a UDP-3-O-[(3R)-3-hydroxyacyl]-alpha-D-glucosamine + a (3R)-hydroxyacyl-[ACP] = a UDP-2-N,3-O-bis[(3R)-3-hydroxyacyl]-alpha-D-glucosamine + holo-[ACP] + H(+) [RHEA:53836]
  UDP-3-O-[(3R)-3-hydroxytetradecanoyl]-alpha-D-glucosamine + (3R)-hydroxytetradecanoyl-[ACP] = UDP-2-N,3-O-bis[(3R)-3-hydroxytetradecanoyl]-alpha-D-glucosamine + holo-[ACP] + H(+) [RHEA:17817]
Step 4 of 6: UDP-2,3-diacylglucosamine diphosphatase (EC 3.6.1.54). Genes: lpxH (LK04_13655, A0A0U3V1Y3)
  UDP-2-N,3-O-bis[(3R)-3-hydroxytetradecanoyl]-alpha-D-glucosamine + H2O = 2-N,3-O-bis[(3R)-3-hydroxytetradecanoyl]-alpha-D-glucosaminyl 1-phosphate + UMP + 2 H(+) [RHEA:25213]
Step 5 of 6: lipid-A-disaccharide synthase (EC 2.4.1.182). Genes: lpxB (LK04_14895, A0A0U3KY87)
  a lipid X + a UDP-2-N,3-O-bis[(3R)-3-hydroxyacyl]-alpha-D-glucosamine = a lipid A disaccharide + UDP + H(+) [RHEA:67828]
  2-N,3-O-bis[(3R)-3-hydroxytetradecanoyl]-alpha-D-glucosaminyl 1-phosphate + UDP-2-N,3-O-bis[(3R)-3-hydroxytetradecanoyl]-alpha-D-glucosamine = lipid A disaccharide (E. coli) + UDP + H(+) [RHEA:22668]
Step 6 of 6: tetraacyldisaccharide 4'-kinase (EC 2.7.1.130). Genes: lpxK (LK04_12030, A0A0U3K044)
  a lipid A disaccharide + ATP = a lipid IVA + ADP + H(+) [RHEA:67840]

Pathway: lipid IV(A) biosynthesis (glycolipid biosynthesis) in Pantoea vagans.
